One subsystem of AGORA2 Bacillus velezensis AS433, a genome-scale metabolic model of Bacillus velezensis AS433, version 2.01: 33 reactions and 39 genes.

1. 6-phospho-beta-glucosidase, EC 3.2.1.86
   H2O + Salicin 6-phosphate → 2-(Hydroxymethyl)phenol + D-Glucose 6-phosphate  (cytosol)
   Genes: Bacillus_velezensis_AS433__.RAST.CDS.3785 or Bacillus_velezensis_AS433__.RAST.CDS.2077 or Bacillus_velezensis_AS433__.RAST.CDS.321 or Bacillus_velezensis_AS433__.RAST.CDS.3858

2. alpha-D-Glucose 6-phosphate ketol-isomerase, EC 5.3.1.9
   D-Glucose 6-phosphate ⇌ beta-D-glucose 6-phosphate  (cytosol)
   Genes: Bacillus_velezensis_AS433__.RAST.CDS.3006

3. beta-D-Glucose 6-phosphate ketol-isomerase, EC 5.3.1.9
   beta-D-glucose 6-phosphate ⇌ D-Fructose 6-phosphate  (cytosol)
   Genes: Bacillus_velezensis_AS433__.RAST.CDS.3006

4. Phosphofructokinase, EC 2.7.1.11
   ATP + D-Fructose 6-phosphate → ADP + D-Fructose 1,6-bisphosphate + H+  (cytosol)
   Genes: Bacillus_velezensis_AS433__.RAST.CDS.2811

5. Fructose-Bisphosphate Aldolase, EC 4.1.2.13
   D-Fructose 1,6-bisphosphate ⇌ Dihydroxyacetone phosphate + Glyceraldehyde 3-phosphate  (cytosol)
   Genes: Bacillus_velezensis_AS433__.RAST.CDS.3634

6. Triose-Phosphate Isomerase, EC 5.3.1.1
   Dihydroxyacetone phosphate ⇌ Glyceraldehyde 3-phosphate  (cytosol)
   Genes: Bacillus_velezensis_AS433__.RAST.CDS.3893 or Bacillus_velezensis_AS433__.RAST.CDS.3302

7. Glyceraldehyde-3-Phosphate Dehydrogenase, EC 1.2.1.12, 1.2.1.59
   Glyceraldehyde 3-phosphate + NAD+ + phosphate ⇌ 3-Phospho-D-glyceroyl phosphate + H+ + NADH  (cytosol)
   Genes: Bacillus_velezensis_AS433__.RAST.CDS.3305

8. Acylphosphatase, EC 3.6.1.7
   3-Phospho-D-glyceroyl phosphate + H2O → 3-Phospho-D-glycerate + H+ + phosphate  (cytosol)
   Genes: Bacillus_velezensis_AS433__.RAST.CDS.779

9. Phosphoglycerate Kinase, EC 2.7.2.3
   3-Phospho-D-glycerate + ATP ⇌ 3-Phospho-D-glyceroyl phosphate + ADP  (cytosol)
   Genes: Bacillus_velezensis_AS433__.RAST.CDS.3303

10. D-Glyceraldehyde-3-phosphate:NADP+ oxidoreductase(phosphorylating), EC 1.2.1.13, 1.2.1.59
   Glyceraldehyde 3-phosphate + NADP+ + phosphate ⇌ 3-Phospho-D-glyceroyl phosphate + H+ + NADPH  (cytosol)
   Genes: Bacillus_velezensis_AS433__.RAST.CDS.2788

11. Phosphoglycerate Mutase, EC 5.4.2.1, 5.4.2.11, 5.4.2.12
   D-Glycerate 2-phosphate ⇌ 3-Phospho-D-glycerate  (cytosol)
   Genes: Bacillus_velezensis_AS433__.RAST.CDS.3301

12. Fructose-Bisphosphatase, EC 3.1.3.11
   D-Fructose 1,6-bisphosphate + H2O → D-Fructose 6-phosphate + phosphate  (cytosol)
   Genes: Bacillus_velezensis_AS433__.RAST.CDS.3631 or (Bacillus_velezensis_AS433__.RAST.CDS.3927 or Bacillus_velezensis_AS433__.RAST.CDS.3933)

13. Glucose-6-Phosphate Isomerase, EC 5.3.1.9
   D-Glucose 6-phosphate ⇌ D-Fructose 6-phosphate  (cytosol)
   Genes: Bacillus_velezensis_AS433__.RAST.CDS.3006

14. phosphoglucomutase, EC 5.4.2.2
   beta D-Glucose 1-phosphate ⇌ beta-D-glucose 6-phosphate  (cytosol)
   Genes: Bacillus_velezensis_AS433__.RAST.CDS.1282

15. Phosphoglucomutase, EC 5.4.2.2, 5.4.2.5, 5.4.2.8
   D-Glucose 1-phosphate ⇌ D-Glucose 6-phosphate  (cytosol)
   Genes: Bacillus_velezensis_AS433__.RAST.CDS.946

16. Salicin 6 phosphate glucohydrolase, EC 3.2.1.86
   H2O + Salicin 6-phosphate → 2-(Hydroxymethyl)phenol + beta-D-glucose 6-phosphate  (cytosol)
   Genes: Bacillus_velezensis_AS433__.RAST.CDS.2077 or Bacillus_velezensis_AS433__.RAST.CDS.321 or Bacillus_velezensis_AS433__.RAST.CDS.3858 or Bacillus_velezensis_AS433__.RAST.CDS.3785

17. Arbutin 6-phosphate glucohydrolase, EC 3.2.1.86
   Arbutin 6-phosphate + H2O → D-Glucose 6-phosphate + Hydroquinone  (cytosol)
   Genes: Bacillus_velezensis_AS433__.RAST.CDS.3858 or Bacillus_velezensis_AS433__.RAST.CDS.2077 or Bacillus_velezensis_AS433__.RAST.CDS.321 or Bacillus_velezensis_AS433__.RAST.CDS.3785

18. Arbutin 6-phosphate glucohydrolase, EC 3.2.1.86
   Arbutin 6-phosphate + H2O → beta-D-glucose 6-phosphate + Hydroquinone  (cytosol)
   Genes: Bacillus_velezensis_AS433__.RAST.CDS.3858 or Bacillus_velezensis_AS433__.RAST.CDS.2077 or Bacillus_velezensis_AS433__.RAST.CDS.321 or Bacillus_velezensis_AS433__.RAST.CDS.3785

19. alcohol dehydrogenase (ethanol), EC 1.1.1.1, 1.1.1.71
   Ethanol + NAD+ ⇌ Acetaldehyde + H+ + NADH  (cytosol)
   Genes: Bacillus_velezensis_AS433__.RAST.CDS.1859 or Bacillus_velezensis_AS433__.RAST.CDS.1992 or Bacillus_velezensis_AS433__.RAST.CDS.544

20. Aldehyde Dehydrogenase (Acetaldehyde, NAD), EC 1.2.1.3, 1.2.1.5
   Acetaldehyde + H2O + NAD+ → Acetate + 2 H+ + NADH  (cytosol)
   Genes: Bacillus_velezensis_AS433__.RAST.CDS.2042 or Bacillus_velezensis_AS433__.RAST.CDS.750 or Bacillus_velezensis_AS433__.RAST.CDS.3913 or Bacillus_velezensis_AS433__.RAST.CDS.2850

21. Acetyl Coenzyme A Synthetase, EC 6.2.1.1
   Acetate + ATP + CoA → Acetyl-CoA + AMP + Diphosphate  (cytosol)
   Genes: Bacillus_velezensis_AS433__.RAST.CDS.2867

22. pyruvate dehydrogenase (dihydrolipoamide) reversible, EC 2.3.1.12
   S-Acetyldihydrolipoamide + CoA ⇌ Acetyl-CoA + dihydrolipoamide  (cytosol)
   Genes: Bacillus_velezensis_AS433__.RAST.CDS.1546 or Bacillus_velezensis_AS433__.RAST.CDS.828

23. pyruvate dehydrogenase (dihydrolipoamide dehydrogenase), EC 1.8.1.4
   dihydrolipoamide + NAD+ → H+ + lipoamide + NADH  (cytosol)
   Genes: Bacillus_velezensis_AS433__.RAST.CDS.2388 or Bacillus_velezensis_AS433__.RAST.CDS.1547 or Bacillus_velezensis_AS433__.RAST.CDS.829

24. aldehyde dehydrogenase D glyceraldehyde NAD
   D-Glyceraldehyde + H2O + NAD+ → D-glycerate + 2 H+ + NADH  (cytosol)
   Genes: Bacillus_velezensis_AS433__.RAST.CDS.2850 or Bacillus_velezensis_AS433__.RAST.CDS.2042 or Bacillus_velezensis_AS433__.RAST.CDS.750 or Bacillus_velezensis_AS433__.RAST.CDS.3913

25. 6-phospho-beta-glucosidase, EC 3.2.1.86
   6-Phospho-beta-D-glucosyl-(1,4)-D-glucose + H2O → D-Glucose 6-phosphate + D-glucose  (cytosol)
   Genes: Bacillus_velezensis_AS433__.RAST.CDS.3785 or Bacillus_velezensis_AS433__.RAST.CDS.3858 or Bacillus_velezensis_AS433__.RAST.CDS.321 or Bacillus_velezensis_AS433__.RAST.CDS.2077

26. Hexokinase (D-Glucose:ATP), EC 2.7.1.1, 2.7.1.2
   ATP + D-glucose → ADP + D-Glucose 6-phosphate + H+  (cytosol)
   Genes: Bacillus_velezensis_AS433__.RAST.CDS.2474

27. Enolase, EC 4.2.1.11
   D-Glycerate 2-phosphate ⇌ H2O + Phosphoenolpyruvate  (cytosol)
   Genes: Bacillus_velezensis_AS433__.RAST.CDS.3300

28. Pyruvate Kinase, EC 2.7.1.40
   ADP + H+ + Phosphoenolpyruvate → ATP + Pyruvate  (cytosol)
   Genes: Bacillus_velezensis_AS433__.RAST.CDS.2810

29. L-Lactate Dehydrogenase, EC 1.1.1.27
   L-lactate + NAD+ ⇌ H+ + NADH + Pyruvate  (cytosol)
   Genes: Bacillus_velezensis_AS433__.RAST.CDS.291

30. phosphoenolpyruvate synthase, EC 2.7.9.2
   ATP + H2O + Pyruvate → AMP + 2 H+ + Phosphoenolpyruvate + phosphate  (cytosol)
   Genes: Bacillus_velezensis_AS433__.RAST.CDS.1851 or Bacillus_velezensis_AS433__.RAST.CDS.847

31. fructose-1-phosphate kinase, EC 2.7.1.56
   ATP + D-Fructose 1-phosphate → ADP + D-Fructose 1,6-bisphosphate + H+  (cytosol)
   Genes: unknown gene and Bacillus_velezensis_AS433__.RAST.CDS.1513

32. ATPD-glucose 6-phosphotransferase, EC 2.7.1.1
   ATP + beta D-glucose → ADP + beta-D-glucose 6-phosphate + H+  (cytosol)
   Genes: Bacillus_velezensis_AS433__.RAST.CDS.2474

33. Phosphofructokinase, EC 2.7.1.11
   ATP + D-Tagatose 6-phosphate → ADP + H+ + D-Tagatose 1,6-biphosphate  (cytosol)
   Genes: (Bacillus_velezensis_AS433__.RAST.CDS.1513 and unknown gene) or Bacillus_velezensis_AS433__.RAST.CDS.2811

Genes: Bacillus_velezensis_AS433__.RAST.CDS.3785, Bacillus_velezensis_AS433__.RAST.CDS.2077, Bacillus_velezensis_AS433__.RAST.CDS.321, Bacillus_velezensis_AS433__.RAST.CDS.3858, Bacillus_velezensis_AS433__.RAST.CDS.2867, Bacillus_velezensis_AS433__.RAST.CDS.779, Bacillus_velezensis_AS433__.RAST.CDS.1859, Bacillus_velezensis_AS433__.RAST.CDS.1992, Bacillus_velezensis_AS433__.RAST.CDS.544, Bacillus_velezensis_AS433__.RAST.CDS.2042, Bacillus_velezensis_AS433__.RAST.CDS.750, Bacillus_velezensis_AS433__.RAST.CDS.3913, Bacillus_velezensis_AS433__.RAST.CDS.2850, Bacillus_velezensis_AS433__.RAST.CDS.3300, Bacillus_velezensis_AS433__.RAST.CDS.3634, Bacillus_velezensis_AS433__.RAST.CDS.3631, Bacillus_velezensis_AS433__.RAST.CDS.3927, Bacillus_velezensis_AS433__.RAST.CDS.3933, Bacillus_velezensis_AS433__.RAST.CDS.1513, Bacillus_velezensis_AS433__.RAST.CDS.3006, Bacillus_velezensis_AS433__.RAST.CDS.3305, Bacillus_velezensis_AS433__.RAST.CDS.2788, Bacillus_velezensis_AS433__.RAST.CDS.2474, Bacillus_velezensis_AS433__.RAST.CDS.291, Bacillus_velezensis_AS433__.RAST.CDS.1546, Bacillus_velezensis_AS433__.RAST.CDS.828, Bacillus_velezensis_AS433__.RAST.CDS.2388, Bacillus_velezensis_AS433__.RAST.CDS.1547, Bacillus_velezensis_AS433__.RAST.CDS.829, Bacillus_velezensis_AS433__.RAST.CDS.2811, Bacillus_velezensis_AS433__.RAST.CDS.3303, Bacillus_velezensis_AS433__.RAST.CDS.3301, Bacillus_velezensis_AS433__.RAST.CDS.946, Bacillus_velezensis_AS433__.RAST.CDS.1282, Bacillus_velezensis_AS433__.RAST.CDS.1851, Bacillus_velezensis_AS433__.RAST.CDS.847, Bacillus_velezensis_AS433__.RAST.CDS.2810, Bacillus_velezensis_AS433__.RAST.CDS.3893, Bacillus_velezensis_AS433__.RAST.CDS.3302

Subsystem: Glycolysis/gluconeogenesis